Pathway: Ribosome biogenesis in eukaryotes - Mangrovibacter phragmitis
KEGG pathway mphg03008
Organism: Mangrovibacter phragmitis (Prokaryotes > Bacteria > Enterobacteria > Mangrovibacter)
Genes are placed on KEGG's reference pathway by orthology. The organism may not use every step.
Class: Genetic Information Processing > Translation

Genes
* rnc (MPHASIOC01_002851): (GenBank) ribonuclease III [K03685; EC 3.1.26.3]
* orn (MPHASIOC01_004947): (GenBank) oligoribonuclease [K13288; EC 3.1.-.-]
